Gluconeogenesis in Virgibacillus profundi

Class: Carbohydrate biosynthesis. Proteins placed by automatic annotation (unreviewed entries).

Member: glucose-6-phosphate isomerase (EC 5.3.1.9). Genes: pgi (CIL05_15890, A0A2A2IAK6)
  alpha-D-glucose 6-phosphate = beta-D-fructose 6-phosphate [RHEA:11816]
Member: triose-phosphate isomerase (EC 5.3.1.1). Genes: tpiA (CIL05_15055, A0A2A2IC12)
  D-glyceraldehyde 3-phosphate = dihydroxyacetone phosphate [RHEA:18585]
Member: phosphoenolpyruvate carboxykinase (ATP) (EC 4.1.1.49). Genes: pckA (CIL05_20455, A0A2A2I9I7)
  oxaloacetate + ATP = phosphoenolpyruvate + ADP + CO2 [RHEA:18617]
Member: L-serine ammonia-lyase (EC 4.3.1.17). Genes: sdaAB (CIL05_08780, A0A2A2IFU7)
  L-serine = pyruvate + NH4(+) [RHEA:19169]
